One subsystem of Lactobacillus kisonensis DSM 19906 = JCM 15041 (Tjmoutinho/Lactobacillus), a genome-scale metabolic model of Lentilactobacillus kisonensis DSM 19906 = JCM 15041: 3 reactions and 4 genes.
The model file names no subsystems; reactions are grouped by the subsystem or pathway that their identifiers have in BiGG, VMH, KEGG or MetaCyc, so a group may be only a fragment of its pathway.

1. (R,R)-Butane-2,3-diol:NAD+ oxidoreductase, EC 1.1.1.4
   NAD + BDOH <-> NADH + H+ + ACTN  (cytosol)
   Genes: 1423766_._3_._peg_._1273

2. (R)-Acetoin racemase, EC 5.1.2.4
   ACTN <-> (S)-Acetoin  (cytosol)
   Genes: 1423766_._3_._peg_._1217 or 1423766_._3_._peg_._1218 or 1423766_._3_._peg_._219

3. Acetoin:NAD+ oxidoreductase, EC 1.1.1.-, 1.1.1.304, 1.1.1.5
   NAD + ACTN <-> NADH + H+ + DTYL  (cytosol)
   Genes: 1423766_._3_._peg_._1273

Subsystem: Butanoate metabolism